Pathway: Naphthalene degradation - Sphingomonas bisphenolicum
KEGG pathway sbin00626
Organism: Sphingomonas bisphenolicum (Prokaryotes > Bacteria > Alphaproteobacteria > Sphingomonas)
Genes are placed on KEGG's reference pathway by orthology. The organism may not use every step.
Class: Metabolism > Xenobiotics biodegradation and metabolism

[Reactions]
* 1-Hydroxymethylnaphthalene => 1-Naphthaldehyde. 1-Hydroxymethylnaphthalene + NAD+ <=> 1-Naphthaldehyde + NADH + H+ (R06917, EC 1.1.1.1). Catalysed by S-(hydroxymethyl)glutathione dehydrogenase / alcohol dehydrogenase: SBA_ch1_21450, adhC (SBA_ch2_6720).
* (2-Naphthyl)methanol => 2-Naphthaldehyde. (2-Naphthyl)methanol + NAD+ <=> 2-Naphthaldehyde + NADH + H+ (R06927, EC 1.1.1.1). Catalysed by S-(hydroxymethyl)glutathione dehydrogenase / alcohol dehydrogenase: SBA_ch1_21450, adhC.
